Regulon: 676771770 targets
Species: Sisymbrium irio
Database: PlantRegMap
Method: promoter scan with the factor's binding motif, no further support

Genes with the motif in their promoter (570):
676756698 676778194 676791952 676716780 676775584 676721014 676711974 676708248 676780854 676773496 676721800 676738538 676720152 676765228 676705898 676765194 676790630 676779522 676735450 676721900 676736954 676747326 676696424 676765624 676765616
676717246 676755888 676761676 676784946 676793900 676727384 676766798 676703606 676762444 676741978 676748956 676767174 676772152 676703106 676777044 676748718 676750922 676789292 676719880 676707038 676741882 676709010 676699050 676704486 676701510
676704500 676780190 676709690 676735328 676791548 676696980 676790636 676739510 676781956 676706674 676769888 676722608 676786424 676722740 676754348 676791330 676774194 676764006 676699284 676793610 676794980 676769302 676743568 676754454 676760478
676775862 676731944 676701534 676757608 676719796 676722370 676699176 676794020 676729026 676751372 676764872 676716282 676730234 676785076 676719130 676713970 676753826 676700900 676716394 676794256 676700440 676740538 676767264 676702636 676739142
676733382 676736680 676783782 676780344 676760550 676705300 676738992 676720078 676704044 676787594 676783060 676736378 676793698 676758966 676782906 676697524 676743980 676702076 676734196 676709452 676780476 676744920 676701570 676772392 676705988
676760628 676781284 676727832 676782286 676740280 676699508 676714728 676789796 676765994 676789162 676707428 676747670 676733026 676698890 676717180 676727122 676765028 676741508 676750374 676703080 676697958 676741074 676702064 676748998 676725126
676772644 676789346 676790614 676761702 676784208 676750870 676712186 676775776 676767260 676738566 676771584 676777978 676741048 676771264 676736700 676792898 676721572 676764058 676705060 676771936 676773632 676758224 676710006 676712038 676751656
676702728 676744734 676786944 676743870 676748942 676763352 676770372 676719870 676701474 676710426 676744794 676793908 676761864 676745586 676730674 676701260 676722304 676726828 676699110 676711804 676752896 676721768 676698824 676703094 676697574
676712738 676717746 676725478 676763528 676736224 676762286 676780318 676794754 676775000 676726600 676746944 676793366 676736970 676748810 676707152 676710030 676794182 676735660 676740968 676758000 676725494 676750156 676706666 676757614 676703012
676746302 676713456 676696820 676697732 676791986 676769274 676762588 676711066 676704642 676778694 676763872 676745556 676699372 676773180 676727778 676731376 676706708 676704488 676701354 676738956 676759034 676753000 676755494 676771914 676740986
676738990 676747448 676718972 676733198 676703338 676777088 676748818 676726826 676722474 676736908 676783546 676774814 676778300 676699562 676794666 676711744 676786102 676776456 676743330 676758580 676716304 676735662 676714256 676709780 676776826
676703590 676730350 676718420 676732900 676699906 676768114 676756800 676790232 676745926 676743380 676755640 676736524 676718172 676764986 676772202 676706702 676788478 676775654 676706354 676702270 676736560 676760500 676736898 676767746 676740204
676724164 676738940 676724816 676705148 676731980 676769940 676768894 676723980 676773590 676724884 676769232 676781514 676733928 676721766 676729110 676706650 676756904 676701464 676767682 676791700 676709848 676695942 676726108 676712964 676718584
676742406 676759910 676713972 676704742 676717682 676778492 676755212 676793548 676771082 676752014 676783870 676764602 676713444 676770904 676740946 676740696 676703082 676716352 676778820 676744406 676794790 676709144 676713546 676754372 676742744
676794260 676713360 676708852 676695578 676729290 676760588 676706924 676738110 676715184 676793608 676696288 676737064 676727710 676735620 676787826 676731688 676741976 676702766 676760738 676702518 676730774 676771864 676787550 676783468 676778342
676736468 676763160 676772998 676787044 676711224 676776576 676754406 676770006 676794362 676778260 676750908 676711906 676767532 676782684 676712198 676701736 676704064 676709774 676714258 676777040 676787746 676730794 676726488 676722852 676748274
676752824 676778346 676698504 676760436 676719220 676730606 676720770 676790268 676754532 676750370 676748224 676738290 676699376 676757242 676755934 676721702 676754320 676757616 676711898 676772198 676770152 676698664 676717296 676724582 676701848
676736354 676707546 676783516 676711500 676783998 676768778 676747656 676767942 676753004 676730610 676710018 676778496 676705724 676726218 676779684 676696460 676726130 676774316 676760626 676794688 676736114 676736892 676698332 676772184 676713172
676699088 676778150 676715566 676776340 676785592 676719066 676732688 676736532 676720644 676792212 676784770 676709334 676793910 676717244 676716782 676778344 676738072 676771242 676755058 676779066 676730288 676708696 676792766 676745064 676771702
676779674 676780304 676715950 676700958 676715812 676700438 676712110 676695626 676752874 676762120 676724130 676703654 676703050 676698224 676759454 676773966 676699634 676732300 676751542 676731576 676741046 676730796 676728484 676712610 676739036
676787634 676706144 676747782 676719968 676726212 676722280 676702136 676745750 676711150 676704984 676754094 676706934 676729028 676740602 676770518 676706322 676713034 676792160 676711374 676734168 676763130 676705972 676759786 676744208 676714578
676721630 676753954 676716392 676706974 676711104 676773232 676720320 676758430 676779344 676772160 676767096 676780852 676720484 676785342 676709288 676756914 676778148 676717488 676698624 676791342 676712112 676790900 676737054 676721044 676725192
676778200 676745754 676745596 676712694 676757198 676722420 676728444 676774812 676705760 676770396 676791860 676696984 676704918 676763390 676747362 676702196 676752036 676695392 676726424 676733012
